Organism: Rhodoferax lacus. Proteins placed by automatic annotation (unreviewed entries).

Sub-pathway: AMP from IMP
Step 1 of 2: adenylosuccinate synthase (EC 6.3.4.4). Genes: purA (DIC66_00990, A0A3E1RGJ1)
  IMP + L-aspartate + GTP = N(6)-(1,2-dicarboxyethyl)-AMP + GDP + phosphate + 2 H(+) [RHEA:15753]
Step 2 of 2: adenylosuccinate lyase (EC 4.3.2.2). Genes: DIC66_13020 (A0A3E1RB14)
  (2S)-2-[5-amino-1-(5-phospho-beta-D-ribosyl)imidazole-4-carboxamido]succinate = 5-amino-1-(5-phospho-beta-D-ribosyl)imidazole-4-carboxamide + fumarate [RHEA:23920]
  N(6)-(1,2-dicarboxyethyl)-AMP = fumarate + AMP [RHEA:16853]

Pathway: AMP biosynthesis via de novo pathway (purine metabolism) in Rhodoferax lacus.
